Pathway: Ras signaling pathway - Alexandromys fortis (reed vole)
KEGG pathway mfot04014
Organism: Alexandromys fortis (reed vole) (Eukaryotes > Animals > Mammals > Rodents)
Genes are placed on KEGG's reference pathway by orthology. The organism may not use every step.
Class: Environmental Information Processing > Signal transduction

Interactions and regulation (reference wiring, genes placed by orthology):
- Key: -> activation, -| inhibition, => induced expression, =| repressed expression, --- binding, -+- dissociation, ..> indirect effect, -/- lost interaction, ... state change.
- GDP --- Hras group (Hras, Kras, Nras, Mras, Rras, Rras2)
- Nf1 -> Hras group
- Hras group -> Rassf1; Rassf5; Tiam1; Pik3ca group (Pik3ca, Pik3cb, Pik3cd, Pik3r2, Pik3r3, Pik3r1); Afdn; Raf1; Ralgds; Rgl1; Rgl2; Plce1; Rin1; Ralbp1
- Hras group -| Brap; Rapgef5
- Rassf5 -> Stk4
- Rassf1 -> Stk4; Tiam1
- Rassf1 --- Rassf5
- Stk4 --- Stk4
- Tiam1 -> Rac1/Rac2/Rac3
- Rac1/Rac2/Rac3 -> Pak1 group (Pak1, Pak2, Pak3, Pak4, Pak5, Pak6); Rhoa group (Rhoa, 126500660 [RHOA], 126508779 [RHOA], 126513781 [RHOA])
- Pik3ca group -> Rac1/Rac2/Rac3
- Pik3ca group -> Phosphatidylinositol-3,4,5-trisphosphate
- Phosphatidylinositol-3,4,5-trisphosphate -> Tiam1; Akt2/Akt3/Akt1
- Akt2/Akt3/Akt1 -> Ikbkg/Chuk/Ikbkb
- Akt2/Akt3/Akt1 -| Bad; Ralgapa1/Ralgapa2/Ralgapb (phosphorylation)
- Akt2/Akt3/Akt1 -| Foxo4
- Bad -| Bcl2l1
- Ikbkg/Chuk/Ikbkb -> Nfkb1/Rela
- Ralgapa1/Ralgapa2/Ralgapb -| Rala/Ralb
- Rala/Ralb -> Mapk8/Mapk10/Mapk9; Exoc2; Pld1/Pld2; Ralbp1
- Exoc2 -> Tbk1
- Tbk1 -> Rel
- Ralbp1 -> Cdc42; Rac1/Rac2/Rac3
- Cdc42 -> Mapk8/Mapk10/Mapk9
- Foxo4 -> Faslg
- Rgl2 -> Rala/Ralb
- Rgl1 -> Rala/Ralb
- Ralgds -> Rala/Ralb
- Raf1 -> Map2k1/Map2k2 (phosphorylation)
- Map2k1/Map2k2 -> Mapk1/Mapk3 (phosphorylation)
- Mapk1/Mapk3 -> Pla1a group (Pla1a, Pla2g1b, Pla2g3, Pla2g12b, Pla2g2f, Pla2g2c, Pla2g2d, Pla2g12a, Pla2g5, Pla2g2e, Pla2g4c, Pla2g4d, Pla2g4b, Pla2g4e, Pla2g4f, Pla2g4a, Pla2g6, 126490690 [PLA2G], 126509293 [PLA2G], 126509333 [PLA2G], 126498664 [PLA2G16]); 126486651 [ELK1]/126487478 [ELK1]; Ets1/Ets2
- Rapgef5 -> Rap1a/Rap1b
- Brap -| Ksr1/Ksr2
- Plce1 -> Diacylglycerol; D-myo-Inositol 1,4,5-trisphosphate
- Diacylglycerol -> Prkca/Prkcb/Prkcg
- Ralbp1 -> Arf6
- Arf6 -> Rac1
- Rin1 -> Abl1/Abl2; Rab5a group (Rab5a, Rab5b, Rab5c, 126494831 [RAB5C])
- Rasa1 group (Rasa1, Rasa2, Rasa3, Rasa4b, Syngap1, Rasal1, Rasal2, Rasal3) -> Hras group
- Egf group (Egf, Tgfa, Fgf1, Fgf2, Fgf6, Fgf22, Fgf16, Fgf7, Fgf4, Fgf18, Fgf3, Fgf20, Fgf8, Fgf5, Fgf9, Fgf10, Fgf19, Fgf21, Fgf23, Ngf, Bdnf, Ntf3, Ntf4, Ins, Igf1, Igf2, Pdgfa, Pdgfb, Pdgfd, Pdgfc, Csf1, Kitlg, Flt3lg, Vegfa, Vegfb, Pgf, Vegfc, Vegfd, Hgf, Angpt1, Angpt2, Angpt4, Efna2, Efna5, Efna1, 126495878 [FGF], 126514804 [NTF3], 126486539 [EFNA]) -> Egfr group (Egfr, Fgfr1, Fgfr2, Fgfr3, Fgfr4, Ngfr, Ntrk1, Ntrk2, Insr, Igf1r, Pdgfra, Pdgfrb, Csf1r, Kit, Flt3, Flt1, Flt4, Kdr, Met, Tek, Epha2)
- Egfr group -> Shc1 group (Shc1, Shc2, Shc3, Shc4)
- Shc1 group --- Grb2
- Grb2 --- Gab1/Gab2; Ptpn11/126495739 [PTPN11]
- Grb2 -> Sos2/Sos1
- Sos2/Sos1 -> Hras group
- 126493857 [TRAV] -> Zap70
- Zap70 -> Lat
- Lat -> Plcg1/Plcg2
- Plcg1/Plcg2 -> Diacylglycerol
- Diacylglycerol -> Rasgrp1 group (Rasgrp1, Rasgrp2, Rasgrp3, Rasgrp4) (indirect effect)
- Rasgrp1 group -> Hras group
- Htr7 -> Gnb1 group (Gnb1, Gnb2, Gnb3, Gnb4, Gnb5, Gng2, Gng3, Gng4, Gng5, Gng7, Gng8, Gng10, Gng11, Gng12, Gng13, Gngt1, Gngt2, 126507651 [GNG2], 126515642 [GNG2], 126487356 [GNG5], 126489684 [GNG5], 126489890 [GNG5], 126499229 [GNG5], 126505515 [GNG5])
- Htr7 -> 3',5'-Cyclic AMP; Calcium cation (indirect effect)
- 3',5'-Cyclic AMP -> Prkaca/Prkacb/126512697 [PKA]
- Prkaca/Prkacb/126512697 [PKA] -> Rasgrf1/Rasgrf2 (phosphorylation)
- Rasgrf1/Rasgrf2 -> Hras group
- Gnb1 group -> Rasgrf1/Rasgrf2
- Calcium cation -> Calm3 group (Calm3, Calm2, Calm1, Calml4, 126506775 [CALM], 126506795 [CALM])
- Calm3 group -> Rasgrf1/Rasgrf2
- GTP --- Hras group
- Shoc2 --- Hras group; Raf1
- Sos2/Sos1 -> Hras/Kras/Nras; Mras
- Mras -> Rassf5; Pik3ca group; Afdn; Rapgef5
- Hras/Kras/Nras -> Rassf5; Tiam1; Pik3ca group; Afdn; Raf1; Brap; Ralgds; Plce1; Rin1
- Rasgrp1 group -> Hras/Kras/Nras
- Rasgrf1 -> Hras/Kras/Nras; Mras; Rras
- Rras -> Rassf5; Pik3ca group; Raf1; Ralgds; Plce1; Ralbp1

Genes:
- Pik3ca (126499173): phosphatidylinositol 4,5-bisphosphate 3-kinase catalytic subunit alpha isoform [K00922; EC 2.7.1.153]
- Pik3cb (126499912): phosphatidylinositol 4,5-bisphosphate 3-kinase catalytic subunit beta isoform isoform X1 [K00922; EC 2.7.1.153]
- Pik3cd (126508229): phosphatidylinositol 4,5-bisphosphate 3-kinase catalytic subunit delta isoform isoform X1 [K00922; EC 2.7.1.153]
- 126490690: group 10 secretory phospholipase A2 [K01047; EC 3.1.1.4]
- Pla2g1b (126494304): phospholipase A2 [K01047; EC 3.1.1.4]
- Pla2g3 (126500971): group 3 secretory phospholipase A2 [K01047; EC 3.1.1.4]
- Pla2g12b (126502271): group XIIB secretory phospholipase A2-like protein isoform X1 [K01047; EC 3.1.1.4]
- Pla2g2f (126506753): group IIF secretory phospholipase A2 [K01047; EC 3.1.1.4]
- Pla2g2c (126507761): LOW QUALITY PROTEIN: putative inactive group IIC secretory phospholipase A2 [K01047; EC 3.1.1.4]
- Pla2g2d (126508280): group IID secretory phospholipase A2 [K01047; EC 3.1.1.4]
- Pla2g12a (126508436): group XIIA secretory phospholipase A2 isoform X1 [K01047; EC 3.1.1.4]
- Pla2g5 (126509287): LOW QUALITY PROTEIN: phospholipase A2 group V [K01047; EC 3.1.1.4]
- 126509293: phospholipase A2, membrane associated-like isoform X1 [K01047; EC 3.1.1.4]
- Pla2g2e (126509322): group IIE secretory phospholipase A2 [K01047; EC 3.1.1.4]
- 126509333: phospholipase A2, membrane associated-like [K01047; EC 3.1.1.4]
- Pld1 (126501433): phospholipase D1 [K01115; EC 3.1.4.4]
- Pld2 (126514028): phospholipase D2 isoform X1 [K01115; EC 3.1.4.4]
- Plcg1 (126506998): 1-phosphatidylinositol 4,5-bisphosphate phosphodiesterase gamma-1 isoform X1 [K01116; EC 3.1.4.11]
- Bad (126498361): Bcl-2-antagonist of cell death [K02158]
- Calm3 (126494792): calmodulin-3 [K02183]
- Calm2 (126504141): calmodulin-2 [K02183]
- 126506775: calmodulin-like protein 3 [K02183]
- 126506795: calmodulin-4-like isoform X1 [K02183]
- Calm1 (126507242): calmodulin-1 [K02183]
- Calml4 (126507402): calmodulin-like protein 4 isoform X1 [K02183]
- Nfkb1 (126502367): nuclear factor NF-kappa-B p105 subunit [K02580]
- Ngf (126510837): beta-nerve growth factor [K02582]
- Ngfr (126510451): tumor necrosis factor receptor superfamily member 16 [K02583]
- Pik3r2 (126491758): phosphatidylinositol 3-kinase regulatory subunit beta [K02649]
- Pik3r3 (126494148): phosphatidylinositol 3-kinase regulatory subunit gamma [K02649]
- Pik3r1 (126512534): phosphatidylinositol 3-kinase regulatory subunit alpha isoform X1 [K02649]
- Prkca (126514970): protein kinase C alpha type [K02677; EC 2.7.11.13]
- Ets1 (126487322): protein C-ets-1 isoform X1 [K02678]
- Hras (126498807): GTPase HRas [K02833]
- Sos2 (126508440): son of sevenless [K03099]
- Sos1 (126514526): son of sevenless [K03099]
- Ntrk1 (126486514): high affinity nerve growth factor receptor [K03176; EC 2.7.10.1]
- Htr7 (126512598): 5-hydroxytryptamine receptor 7 [K04163]
- Prkaca (126487741): cAMP-dependent protein kinase catalytic subunit alpha [K04345; EC 2.7.11.11]
- Prkacb (126512376): cAMP-dependent protein kinase catalytic subunit beta isoform X1 [K04345; EC 2.7.11.11]
- 126512697: cAMP-dependent protein kinase catalytic subunit alpha-like [K04345; EC 2.7.11.11]
- Gng12 (126493349): guanine nucleotide-binding protein G(I)/G(S)/G(O) subunit gamma-12 [K04347]
- Rasgrf1 (126510654): Ras-specific guanine nucleotide-releasing factor 1 [K04349]
- Rasgrp1 (126495464): RAS guanyl-releasing protein 1 [K04350]
- Rasa1 (126487165): Ras GTPase-activating protein 1 [K04352]
- Rap1a (126495237): Ras-related protein Rap-1A [K04353]
- Bdnf (126490405): brain-derived neurotrophic factor [K04355]
- Ntf3 (126488508): neurotrophin-3 isoform X1 [K04356]
- 126514804: neurotrophin-3 [K04356]
- Egf (126509286): LOW QUALITY PROTEIN: pro-epidermal growth factor [K04357]
- Fgf6 (126488515): fibroblast growth factor 6 [K04358]
- Fgf22 (126489247): fibroblast growth factor 22 [K04358]
- Fgf16 (126493460): fibroblast growth factor 16 [K04358]
- Fgf7 (126495432): fibroblast growth factor 7 [K04358]
- 126495878: fibroblast growth factor 4 [K04358]
- Fgf4 (126498180): fibroblast growth factor 4 [K04358]
- Fgf18 (126498511): fibroblast growth factor 18 isoform X1 [K04358]
- Fgf3 (126498758): fibroblast growth factor 3 [K04358]
- Fgf20 (126504839): fibroblast growth factor 20 [K04358]
- Fgf8 (126505447): fibroblast growth factor 8 isoform X1 [K04358]
- Fgf5 (126506479): fibroblast growth factor 5 isoform X1 [K04358]
- Fgf9 (126507679): fibroblast growth factor 9 [K04358]
- Fgf10 (126507935): fibroblast growth factor 10 [K04358]
- Pdgfa (126514366): platelet-derived growth factor subunit A isoform X1 [K04359]
- Ntrk2 (126502815): BDNF/NT-3 growth factors receptor isoform X1 [K04360; EC 2.7.10.1]
- Egfr (126500934): epidermal growth factor receptor isoform X1 [K04361; EC 2.7.10.1]
- Fgfr1 (126504434): LOW QUALITY PROTEIN: fibroblast growth factor receptor 1 [K04362; EC 2.7.10.1]
- Pdgfra (126506425): platelet-derived growth factor receptor alpha [K04363; EC 2.7.10.1]
- Grb2 (126500407): growth factor receptor-bound protein 2 [K04364]
- Raf1 (126505550): RAF proto-oncogene serine/threonine-protein kinase isoform X1 [K04366; EC 2.7.11.1]
- Map2k1 (126507499): dual specificity mitogen-activated protein kinase kinase 1 isoform X1 [K04368; EC 2.7.12.2]
- Map2k2 (126489299): dual specificity mitogen-activated protein kinase kinase 2 isoform X1 [K04369; EC 2.7.12.2]
- Mapk1 (126489023): mitogen-activated protein kinase 1 [K04371; EC 2.7.11.24]
- Mapk3 (126515955): mitogen-activated protein kinase 3 [K04371; EC 2.7.11.24]
- 126486651: ETS domain-containing protein Elk-1 [K04375]
- 126487478: ETS domain-containing protein Elk-1-like [K04375]
- Faslg (126511310): tumor necrosis factor ligand superfamily member 6 [K04389]
- Rac1 (126489822): ras-related C3 botulinum toxin substrate 1 isoform X1 [K04392]
- Cdc42 (126508149): cell division control protein 42 homolog isoform X1 [K04393]
- Pak1 (126508969): serine/threonine-protein kinase PAK 1 [K04409; EC 2.7.11.1]
- Pak2 (126512192): serine/threonine-protein kinase PAK 2 [K04410; EC 2.7.11.1]
- Stk4 (126506982): serine/threonine kinase 4 [K04411]
- Mapk8 (126500615): mitogen-activated protein kinase 8 isoform X1 [K04440; EC 2.7.11.24]
- Mapk10 (126509741): mitogen-activated protein kinase 10 isoform X1 [K04440; EC 2.7.11.24]
- Mapk9 (126511413): mitogen-activated protein kinase 9 isoform X1 [K04440; EC 2.7.11.24]
- Akt2 (126492538): RAC-beta serine/threonine-protein kinase [K04456; EC 2.7.11.1]
- Akt3 (126502126): RAC-gamma serine/threonine-protein kinase isoform X1 [K04456; EC 2.7.11.1]
- Akt1 (126509082): RAC-alpha serine/threonine-protein kinase [K04456; EC 2.7.11.1]
- Chuk (126504083): inhibitor of nuclear factor kappa-B kinase subunit alpha [K04467; EC 2.7.11.10]
- Rhoa (126499773): transforming protein RhoA [K04513]
- 126500660: transforming protein RhoA isoform X1 [K04513]
- 126508779: transforming protein RhoA-like [K04513]
- 126513781: transforming protein RhoA-like isoform X1 [K04513]
- Ins (126498130): insulin [K04526]
- Insr (126491593): insulin receptor isoform X1 [K04527; EC 2.7.10.1]
- Gnb1 (126493216): guanine nucleotide-binding protein G(I)/G(S)/G(T) subunit beta-1 [K04536]
- Gnb2 (126493984): guanine nucleotide-binding protein G(I)/G(S)/G(T) subunit beta-2 [K04537]
- Gnb4 (126499250): guanine nucleotide-binding protein subunit beta-4 [K04538]
- Gnb5 (126491703): guanine nucleotide-binding protein subunit beta-5 [K04539]
- Gng3 (126498502): guanine nucleotide-binding protein G(I)/G(S)/G(O) subunit gamma-3 [K04540]
- Gng4 (126501666): guanine nucleotide-binding protein G(I)/G(S)/G(O) subunit gamma-4 [K04541]
- 126487356: guanine nucleotide-binding protein G(I)/G(S)/G(O) subunit gamma-5 [K04542]
- 126489684: guanine nucleotide-binding protein G(I)/G(S)/G(O) subunit gamma-5 [K04542]
- 126489890: guanine nucleotide-binding protein G(I)/G(S)/G(O) subunit gamma-5 [K04542]
- 126499229: guanine nucleotide-binding protein G(I)/G(S)/G(O) subunit gamma-5 [K04542]
- 126505515: guanine nucleotide-binding protein G(I)/G(S)/G(O) subunit gamma-5 [K04542]
- Gng5 (126512384): guanine nucleotide-binding protein G(I)/G(S)/G(O) subunit gamma-5 [K04542]
- Gng7 (126489349): guanine nucleotide-binding protein G(I)/G(S)/G(O) subunit gamma-7 [K04543]
- Gng8 (126494797): guanine nucleotide-binding protein G(I)/G(S)/G(O) subunit gamma-8 [K04544]
- Gng10 (126515228): guanine nucleotide-binding protein G(I)/G(S)/G(O) subunit gamma-10 [K04545]
- Gng11 (126493569): guanine nucleotide-binding protein G(I)/G(S)/G(O) subunit gamma-11 [K04546]
- Gng13 (126512992): guanine nucleotide-binding protein G(I)/G(S)/G(O) subunit gamma-13 [K04547]
- Gngt1 (126493570): guanine nucleotide-binding protein G(T) subunit gamma-T1 [K04548]
- Gngt2 (126510518): guanine nucleotide-binding protein G(I)/G(S)/G(O) subunit gamma-T2 [K04549]
- Bcl2l1 (126506891): Bcl-2-like 1 (apoptosis regulator Bcl-X) [K04570]
- Rela (126498562): transcription factor p65 isoform X1 [K04735]
- Igf1r (126505922): insulin-like growth factor 1 receptor [K05087; EC 2.7.10.1]
- Pdgfrb (126511093): platelet-derived growth factor receptor beta isoform X1 [K05089; EC 2.7.10.1]
- Csf1r (126511027): macrophage colony-stimulating factor 1 receptor isoform X1 [K05090; EC 2.7.10.1]
- Kit (126506503): mast/stem cell growth factor receptor Kit isoform X1 [K05091; EC 2.7.10.1]
- Flt3 (126513533): receptor-type tyrosine-protein kinase FLT3 [K05092; EC 2.7.10.1]
- Fgfr2 (126515859): fibroblast growth factor receptor 2 isoform X1 [K05093; EC 2.7.10.1]
- Fgfr3 (126500888): fibroblast growth factor receptor 3 isoform X1 [K05094; EC 2.7.10.1]
- Fgfr4 (126502783): fibroblast growth factor receptor 4 isoform X1 [K05095; EC 2.7.10.1]
- Flt1 (126513474): vascular endothelial growth factor receptor 1 isoform X1 [K05096; EC 2.7.10.1]
- Flt4 (126511400): vascular endothelial growth factor receptor 3 [K05097; EC 2.7.10.1]
- Kdr (126506434): vascular endothelial growth factor receptor 2 [K05098; EC 2.7.10.1]
- Met (126503908): hepatocyte growth factor receptor [K05099; EC 2.7.10.1]
- Epha2 (126508865): ephrin type-A receptor 2 [K05103; EC 2.7.10.1]
- Tek (126497972): angiopoietin-1 receptor isoform X1 [K05121; EC 2.7.10.1]
- Grin1 (126509261): glutamate receptor ionotropic, NMDA 1 [K05208]
- Grin2a (126498437): glutamate receptor ionotropic, NMDA 2A [K05209]
- Grin2b (126489172): glutamate receptor ionotropic, NMDA 2B [K05210]
- Tbk1 (126515694): serine/threonine-protein kinase TBK1 [K05410; EC 2.7.11.10]
- Vegfa (126488914): vascular endothelial growth factor A isoform X1 [K05448]
- Vegfc (126504796): vascular endothelial growth factor C [K05449]
- Vegfd (126512703): vascular endothelial growth factor D isoform X1 [K05449]
- Pdgfd (126493287): platelet-derived growth factor D [K05450]
- Pdgfc (126511557): platelet-derived growth factor C [K05450]
- Csf1 (126491876): macrophage colony-stimulating factor 1 isoform X1 [K05453]
- Flt3lg (126488166): fms-related tyrosine kinase 3 ligand isoform X1 [K05454]
- Igf1 (126503857): insulin-like growth factor I isoform X1 [K05459]
- Hgf (126500116): hepatocyte growth factor isoform X1 [K05460]
- Kitlg (126497457): kit ligand isoform X1 [K05461]
- 126486539: ephrin-A4 isoform X1 [K05462]
- Efna2 (126489356): ephrin-A2 [K05462]
- Efna5 (126508304): ephrin-A5 isoform X1 [K05462]
- Efna1 (126516149): ephrin-A1 isoform X1 [K05462]
- Angpt1 (126514397): angiopoietin-1 isoform X1 [K05465]
- Angpt2 (126498567): angiopoietin-2 [K05466]
- Angpt4 (126507122): angiopoietin-4 [K05467]
- Afdn (126497826): afadin [K05702]
- Tiam1 (126515247): rho guanine nucleotide exchange factor TIAM1 isoform X1 [K05731]
- Pak3 (126491493): serine/threonine-protein kinase PAK 3 isoform X1 [K05733; EC 2.7.11.1]
- Pak4 (126486767): serine/threonine-protein kinase PAK 4 [K05734; EC 2.7.11.1]
- Pak6 (126496696): serine/threonine-protein kinase PAK 6 [K05735; EC 2.7.11.1]
- Pak5 (126496845): serine/threonine-protein kinase PAK 5 [K05736; EC 2.7.11.1]
- Plcg2 (126502936): 1-phosphatidylinositol 4,5-bisphosphate phosphodiesterase gamma-2 [K05859; EC 3.1.4.11]
- Plce1 (126510646): 1-phosphatidylinositol 4,5-bisphosphate phosphodiesterase epsilon-1 [K05860; EC 3.1.4.11]
- Shc1 (126516104): SHC-transforming protein 1 [K06279]
- Abl1 (126509448): tyrosine-protein kinase ABL1 isoform X1 [K06619; EC 2.7.10.2]
- Ikbkb (126504411): inhibitor of nuclear factor kappa-B kinase subunit beta [K07209; EC 2.7.11.10]
- Ikbkg (126490256): inhibitor of nuclear factor kappa-B kinase subunit gamma [K07210]
- 126495739: tyrosine-protein phosphatase non-receptor type 11-like [K07293; EC 3.1.3.48]
- Ptpn11 (126511661): tyrosine-protein phosphatase non-receptor type 11 [K07293; EC 3.1.3.48]
- Zap70 (126497023): tyrosine-protein kinase ZAP-70 [K07360; EC 2.7.10.2]
- Lat (126488254): linker for activation of T cells family member 1 [K07362]
- Gnb3 (126514867): guanine nucleotide-binding protein G(I)/G(S)/G(T) subunit beta-3 [K07825]
- Gng2 (126491401): guanine nucleotide-binding protein G(I)/G(S)/G(O) subunit gamma-2 [K07826]
- 126507651: guanine nucleotide-binding protein G(I)/G(S)/G(O) subunit gamma-2 [K07826]
- 126515642: guanine nucleotide-binding protein G(I)/G(S)/G(O) subunit gamma-2 [K07826]
- Kras (126515221): GTPase KRas isoform X1 [K07827]
- Nras (126510868): GTPase NRas [K07828]
- Rras (126488206): Ras-related protein R-Ras [K07829]
- Rras2 (126502294): Ras-related protein R-Ras2 [K07830]
- Mras (126499906): Ras-related protein M-Ras [K07831]
- Rala (126501587): ras-related protein Ral-A [K07834]
- Ralb (126489885): ras-related protein Ral-B [K07835]
- Rap1b (126515662): Ras-related protein Rap-1B [K07836]
- Rac2 (126515814): Ras-related C3 botulinum toxin substrate 2 [K07860]
- Rac3 (126500329): Ras-related C3 botulinum toxin substrate 3 [K07861]
- Rab5a (126515452): ras-related protein Rab-5A [K07887]
- Rab5b (126491996): ras-related protein Rab-5B [K07888]
- 126494831: LOW QUALITY PROTEIN: ras-related protein Rab-5C-like [K07889]
- Rab5c (126510313): ras-related protein Rab-5C [K07889]
- Arf6 (126508417): ADP-ribosylation factor 6 [K07941]
- Rassf5 (126505032): Ras association domain-containing protein 5 [K08015]
- Rapgef5 (126487824): Rap guanine nucleotide exchange factor 5 [K08019]
- Nf1 (126492432): neurofibromin 1 [K08052]
- Rasa2 (126510661): Ras GTPase-activating protein 2 [K08053]
- Gab2 (126508903): GRB2-associated-binding protein 2 [K08091]
- Ralgds (126509280): ral guanine nucleotide dissociation stimulator [K08732]
- Ralbp1 (126508303): ralA-binding protein 1 [K08773]
- Tgfa (126515578): protransforming growth factor alpha [K08774]
- Abl2 (126497347): tyrosine-protein kinase ABL2 isoform X1 [K08887; EC 2.7.10.2]
- Rel (126500705): proto-oncogene c-Rel isoform X1 [K09254]
- Gab1 (126513245): GRB2-associated-binding protein 1 [K09593]
- Rassf1 (126499794): Ras association domain-containing protein 1 [K09850]
- Brap (126511733): BRCA1-associated protein [K10632; EC 2.3.2.27]
- 126493857: T cell receptor alpha chain V region [K10784]
- Rasgrf2 (126508578): Ras-specific guanine nucleotide-releasing factor 2 [K12326]
- Foxo4 (126487060): forkhead box protein O4 [K12358]
- Rasgrp2 (126498235): RAS guanyl-releasing protein 2 [K12361]
- Rasgrp3 (126514223): RAS guanyl-releasing protein 3 [K12362]
- Rasgrp4 (126486727): RAS guanyl-releasing protein 4 [K12363]
- Rasa3 (126498206): Ras GTPase-activating protein 3 [K12380]
- Ntf4 (126488140): neurotrophin-4 [K12457]
- Pla1a (126505594): phospholipase A1 member A isoform X1 [K13618; EC 3.1.1.111]
- Igf2 (126498128): insulin-like growth factor II isoform X1 [K13769]
- Ksr1 (126492319): kinase suppressor of Ras 1 [K14958]
- Pla2g4c (126494649): cytosolic phospholipase A2 gamma isoform X1 [K16342; EC 3.1.1.4]
- Pla2g4d (126495156): cytosolic phospholipase A2 delta [K16342; EC 3.1.1.4]
- Pla2g4b (126495559): cytosolic phospholipase A2 beta isoform X1 [K16342; EC 3.1.1.4]
- Pla2g4e (126496837): cytosolic phospholipase A2 epsilon isoform X1 [K16342; EC 3.1.1.4]
- Pla2g4f (126496849): cytosolic phospholipase A2 zeta isoform X1 [K16342; EC 3.1.1.4]
- Pla2g4a (126514185): cytosolic phospholipase A2 [K16342; EC 3.1.1.4]
- Pla2g6 (126515802): 85/88 kDa calcium-independent phospholipase A2 isoform X1 [K16343; EC 3.1.1.4]
- 126498664: phospholipase A and acyltransferase 3 isoform X1 [K16817; EC 3.1.1.32, 3.1.1.4]
- Vegfb (126498344): vascular endothelial growth factor B isoform X1 [K16858]
- Pgf (126515159): placenta growth factor isoform X1 [K16859]
- Pdgfb (126515738): platelet-derived growth factor subunit B isoform X1 [K17386]
- Shc2 (126489227): SHC-transforming protein 2 [K17447]
- Shc3 (126502881): SHC-transforming protein 3 [K17448]
- Shc4 (126496689): SHC-transforming protein 4 [K17449]
- Rasa4b (126491904): Ras GTPase-activating protein 4 [K17630]
- Syngap1 (126499508): Ras/Rap GTPase-activating protein SynGAP [K17631]
- Rasal1 (126511655): RAS protein activator-like 1 [K17632]
- Rasal2 (126497230): RAS protein activator-like 2 [K17633]
- Rasal3 (126504118): RAS protein activator-like 3 [K17634]
- Rgl1 (126497362): ral guanine nucleotide dissociation stimulator-like 1 [K17635]
- Rgl2 (126499591): ral guanine nucleotide dissociation stimulator-like 2 [K17636]
- Exoc2 (126501555): exocyst complex component 2 [K17637]
- Rin1 (126498402): ras and Rab interactor 1 [K17638]
- Fgf1 (126513226): fibroblast growth factor 1 isoform X1 [K18496]
- Fgf2 (126499184): fibroblast growth factor 2 [K18497]
- Ksr2 (126511641): LOW QUALITY PROTEIN: kinase suppressor of Ras 2 [K18529; EC 2.7.11.1]
- Shoc2 (126504901): leucine-rich repeat protein SHOC2 [K19613]
- Prkcb (126502354): protein kinase C beta type isoform X1 [K19662; EC 2.7.11.13]
- Prkcg (126493096): protein kinase C gamma type [K19663; EC 2.7.11.13]
- Ets2 (126513597): protein C-ets-2 [K21932]
- Fgf23 (126488494): fibroblast growth factor 23 [K22428]
- Fgf21 (126488123): fibroblast growth factor 21 [K22429]
- Fgf19 (126498894): fibroblast growth factor 19 [K22603]
- Ralgapa1 (126499580): ral GTPase-activating protein subunit alpha-1 isoform X1 [K25768]
- Ralgapa2 (126512062): ral GTPase-activating protein subunit alpha-2 isoform X1 [K25768]
- Ralgapb (126506897): ral GTPase-activating protein subunit beta isoform X1 [K25769]
